A KEGG organism pathway
Organism: Mycobacterium shinjukuense (Prokaryotes > Bacteria > Actinomycetota > Mycobacterium)
Genes are placed on KEGG's reference pathway by orthology. The organism may not use every step.

## Genes
  secD (MSHI_19480): protein translocase subunit SecD [K03072]
  secF (MSHI_19470): protein-export membrane protein SecF [K03074]
  secE (MSHI_28030): protein translocase subunit SecE [K03073]
  secG (MSHI_17720): putative protein-export membrane protein SecG [K03075]
  secY (MSHI_27090): protein translocase subunit SecY [K03076]
  MSHI_19490: hypothetical protein [K03210]
  yidC (MSHI_35270): membrane protein insertase YidC [K03217]
  secA2 (MSHI_13740): protein translocase subunit SecA 2 [K03070; EC 7.4.2.8]
  secA1 (MSHI_24680): protein translocase subunit SecA 1 [K03070; EC 7.4.2.8]
  ftsY (MSHI_07480): signal recognition particle receptor FtsY [K03110]
  ffh (MSHI_22660): signal recognition particle protein [K03106; EC 3.6.5.4]
  tatA (MSHI_11700): Sec-independent protein translocase protein TatA [K03116]
  tatB (MSHI_04310): sec-independent protein translocase protein TatB [K03117]
  tatC (MSHI_11710): Sec-independent protein translocase protein TatC [K03118]

Name of this pathway: Bacterial secretion system - Mycobacterium shinjukuense
KEGG pathway mshj03070
Class: Environmental Information Processing > Membrane transport
